Pantoea.stewartii_2_model (LanCong07/maize): Membrane Lipid Metabolism
Organism: Pantoea stewartii
9 reactions and 1 gene.
The model file names no subsystems; reactions are grouped by the subsystem or pathway that their identifiers have in BiGG, VMH, KEGG or MetaCyc, so a group may be only a fragment of its pathway.

- 2 Acetyl-CoA <-> Acetoacetyl-CoA + CoA in the cytosol. Acetyl-CoA C-acetyltransferase (EC 2.3.1.9), no gene assigned. Rhea 21036, 21037; KEGG R00238; MetaNetX MNXR95194.
- Butanoyl-CoA + FAD -> Crotonoyl-CoA + FADH2 in the cytosol. Acyl-CoA dehydrogenase (butanoyl-CoA) (EC 1.3.3.6, 1.3.8.1, 1.3.8.7, 1.3.99.-, 1.3.99.3), encoded by bin2_fa_2. Rhea 24004, 24005; KEGG R01175; MetaNetX MNXR95302.
- FAD + Hexanoyl-CoA (n-C6:0CoA) <-> FADH2 + Trans-Hex-2-enoyl-CoA in the cytosol. Acyl-CoA dehydrogenase (hexanoyl-CoA) (EC 1.3.99.3), encoded by bin2_fa_2. MetaNetX MNXR95303.
- FAD + Octanoyl-CoA (n-C8:0CoA) <-> FADH2 + Trans-Oct-2-enoyl-CoA in the cytosol. Acyl-CoA dehydrogenase (octanoyl-CoA) (EC 1.3.3.6, 1.3.8.7, 1.3.8.8, 1.3.99.-, 1.3.99.3), encoded by bin2_fa_2. Rhea 30943, 30944; KEGG R03777; MetaNetX MNXR95304.
- Decanoyl-CoA (n-C10:0CoA) + FAD <-> Trans-Dec-2-enoyl-CoA + FADH2 in the cytosol. Acyl-CoA dehydrogenase (decanoyl-CoA) (EC 1.3.99.3), encoded by bin2_fa_2. MetaNetX MNXR95298.
- Dodecanoyl-CoA (n-C12:0CoA) + FAD <-> Trans-Dodec-2-enoyl-CoA + FADH2 in the cytosol. Acyl-CoA dehydrogenase (dodecanoyl-CoA) (EC 1.3.3.6, 1.3.8.7, 1.3.8.8, 1.3.99.-, 1.3.99.3), encoded by bin2_fa_2. Rhea 31039, 31040; KEGG R03857; MetaNetX MNXR95299.
- FAD + Tetradecanoyl-CoA (n-C14:0CoA) <-> FADH2 + Trans-Tetradec-2-enoyl-CoA in the cytosol. Acyl-CoA dehydrogenase (tetradecanoyl-CoA) (EC 1.3.3.6, 1.3.8.7, 1.3.8.8, 1.3.8.9, 1.3.99.-, 1.3.99.3), encoded by bin2_fa_2. Rhea 28358, 28359; KEGG R03990; MetaNetX MNXR95300.
- FAD + Palmitoyl-CoA (n-C16:0CoA) <-> FADH2 + Trans-Hexadec-2-enoyl-CoA in the cytosol. Acyl-CoA dehydrogenase (hexadecanoyl-CoA) (EC 1.3.3.6, 1.3.8.7, 1.3.8.8, 1.3.8.9, 1.3.99.-, 1.3.99.3), encoded by bin2_fa_2. Rhea 30747, 30748; KEGG R01279; MetaNetX MNXR95301.
- FAD + Stearoyl-CoA (n-C18:0CoA) <-> FADH2 + Trans-Octadec-2-enoyl-CoA in the cytosol. Acyl-CoA dehydrogenase (octadecanoyl-CoA), encoded by bin2_fa_2. Rhea 40843, 40844; MetaNetX MNXR95317.